Organism: Phytoactinopolyspora mesophila. Proteins placed by automatic annotation (unreviewed entries).

Sub-pathway: L-cysteine from L-homocysteine and L-serine
Step 1 of 2: cystathionine beta-synthase (EC 4.2.1.22). Genes: F7O44_22480 (A0A7K3M956)
  L-homocysteine + L-serine = L,L-cystathionine + H2O [RHEA:10112]

Pathway: L-cysteine biosynthesis (amino-acid biosynthesis) in Phytoactinopolyspora mesophila.
